A KEGG organism pathway
Organism: Propionibacterium acidifaciens (Prokaryotes > Bacteria > Actinomycetota > Propionibacterium)
Derived from the reference map by orthology, which does not show that the pathway is active here.

## Reaction sequence 1 (genes listed for only part of it)
(1) Chorismate <=> Isochorismate (R01717, EC 5.4.4.2). Catalysed by isochorismate synthase: EGX94_02970; menaquinone-specific isochorismate synthase: EGX94_09190, EGX94_10875.
(2) Isochorismate => 2-Succinyl-5-enolpyruvyl-6-hydroxy-3-cyclohexene-1-carboxylate. Isochorismate + 2-Oxoglutarate <=> 2-Succinyl-5-enolpyruvyl-6-hydroxy-3-cyclohexene-1-carboxylate + CO2 (R08165, EC 2.2.1.9). Catalysed by 2-succinyl-5-enolpyruvyl-6-hydroxy-3-cyclohexene-1-carboxylate synthase: menD (EGX94_10870).
(3) 2-Succinyl-5-enolpyruvyl-6-hydroxy-3-cyclohexene-1-carboxylate => (1R,6R)-6-Hydroxy-2-succinylcyclohexa-2,4-diene-1-carboxylate. Reaction R08166. No gene is listed for this step.
(4) (1R,6R)-6-Hydroxy-2-succinylcyclohexa-2,4-diene-1-carboxylate => 2-Succinylbenzoate. 2-Succinylbenzoate + H2O <=> (1R,6R)-6-Hydroxy-2-succinylcyclohexa-2,4-diene-1-carboxylate (R04031, EC 4.2.1.113). Catalysed by o-succinylbenzoate synthase: EGX94_10865.
(5) 2-Succinylbenzoate => 2-Succinylbenzoyl-CoA. ATP + 2-Succinylbenzoate + CoA <=> AMP + Diphosphate + 2-Succinylbenzoyl-CoA (R04030, EC 6.2.1.26). Catalysed by o-succinylbenzoate---CoA ligase: EGX94_01570.
(6) 2-Succinylbenzoyl-CoA <=> 1,4-Dihydroxy-2-naphthoyl-CoA. 2-Succinylbenzoyl-CoA <=> 1,4-Dihydroxy-2-naphthoyl-CoA + H2O (R07263, EC 4.1.3.36). Catalysed by naphthoate synthase: EGX94_01565.
(7) 1,4-Dihydroxy-2-naphthoyl-CoA => 1,4-Dihydroxy-2-naphthoate. Reaction R07262. No gene is listed for this step.
(8) 1,4-Dihydroxy-2-naphthoate + all-trans-Polyprenyl diphosphate => Demethylmenaquinol. all-trans-Polyprenyl diphosphate + 1,4-Dihydroxy-2-naphthoate <=> Demethylmenaquinol + Diphosphate + CO2 (R10757, EC 2.5.1.74). Catalysed by 1,4-dihydroxy-2-naphthoate polyprenyltransferase: EGX94_09160.
(9) Demethylmenaquinol => Menaquinol. Demethylmenaquinol + S-Adenosyl-L-methionine <=> Menaquinol + S-Adenosyl-L-homocysteine (R09736, EC 2.1.1.163). Catalysed by demethylmenaquinone methyltransferase / 2-methoxy-6-polyprenyl-1,4-benzoquinol methylase: EGX94_09170.

## Further reactions
  2-Methoxy-6-all-trans-polyprenyl-1,4-benzoquinol => 5-Methoxy-2-methyl-3-(all-trans-polyprenyl)benzene-1,4-diol. S-Adenosyl-L-methionine + 2-Methoxy-6-all-trans-polyprenyl-1,4-benzoquinol <=> S-Adenosyl-L-homocysteine + 5-Methoxy-2-methyl-3-(all-trans-polyprenyl)benzene-1,4-diol (R09737, EC 2.1.1.201). Catalysed by demethylmenaquinone methyltransferase / 2-methoxy-6-polyprenyl-1,4-benzoquinol methylase: EGX94_09170.
  Phylloquinone => Phylloquinol. Phylloquinone + NADH + H+ <=> Phylloquinol + NAD+ (R03816, EC 1.6.5.2). Catalysed by NAD(P)H dehydrogenase (quinone): EGX94_05715.
  Menaquinone => Menaquinol. Menaquinone + H+ + NADH <=> Menaquinol + NAD+ (R02964, EC 1.6.5.2). Catalysed by NAD(P)H dehydrogenase (quinone): EGX94_05715.
  2-Polyprenyl-6-methoxy-1,4-benzoquinone + S-Adenosyl-L-methionine <=> 2-Polyprenyl-3-methyl-6-methoxy-1,4-benzoquinone + S-Adenosyl-L-homocysteine (R08774). Catalysed by demethylmenaquinone methyltransferase / 2-methoxy-6-polyprenyl-1,4-benzoquinol methylase: EGX94_09170.

The pathway described above: Ubiquinone and other terpenoid-quinone biosynthesis - Propionibacterium acidifaciens
KEGG pathway pacd00130
Class: Metabolism > Metabolism of cofactors and vitamins
